Thiamine diphosphate biosynthesis in Actinopolyspora biskrensis

Class: Cofactor biosynthesis. Proteins placed by automatic annotation (unreviewed entries).

Sub-pathway: 4-amino-2-methyl-5-diphosphomethylpyrimidine from 5-amino-1-(5-phospho-D-ribosyl)imidazole
Step 2 of 3: hydroxymethylpyrimidine kinase (EC 2.7.1.49); phosphooxymethylpyrimidine kinase (EC 2.7.4.7). Genes: FHR84_002416 (A0A852YZC0), FHR84_002975 (A0A852ZAP2)
  4-amino-5-hydroxymethyl-2-methylpyrimidine + ATP = 4-amino-2-methyl-5-(phosphooxymethyl)pyrimidine + ADP + H(+) [RHEA:23096]
  4-amino-2-methyl-5-(phosphooxymethyl)pyrimidine + ATP = 4-amino-2-methyl-5-(diphosphooxymethyl)pyrimidine + ADP [RHEA:19893]

Sub-pathway: thiamine phosphate from 4-amino-2-methyl-5-diphosphomethylpyrimidine and 4-methyl-5-(2-phosphoethyl)-thiazole
Step 1 of 1: thiamine phosphate synthase (EC 2.5.1.3). Genes: thiE (FHR84_002407, A0A852ZAG3)
  2-(2-carboxy-4-methylthiazol-5-yl)ethyl phosphate + 4-amino-2-methyl-5-(diphosphooxymethyl)pyrimidine + 2 H(+) = thiamine phosphate + CO2 + diphosphate [RHEA:47848]
  4-methyl-5-(2-phosphooxyethyl)-thiazole + 4-amino-2-methyl-5-(diphosphooxymethyl)pyrimidine + H(+) = thiamine phosphate + diphosphate [RHEA:22328]
  2-[(2R,5Z)-2-carboxy-4-methylthiazol-5(2H)-ylidene]ethyl phosphate + 4-amino-2-methyl-5-(diphosphooxymethyl)pyrimidine + 2 H(+) = thiamine phosphate + CO2 + diphosphate [RHEA:47844]

Sub-pathway: thiamine diphosphate from thiamine phosphate
Step 1 of 1: thiamine-phosphate kinase (EC 2.7.4.16). Genes: thiL (FHR84_004421, A0A852ZE77)
  thiamine phosphate + ATP = thiamine diphosphate + ADP [RHEA:15913]

Not placed at a step:
Member: glycine oxidase (EC 1.4.3.19). Genes: FHR84_002408 (A0A852YV99)
  glycine + O2 + H2O = glyoxylate + H2O2 + NH4(+) [RHEA:11532]
Member: phosphomethylpyrimidine synthase (EC 4.1.99.17). Genes: thiC (FHR84_002417, A0A852ZAH6)
  5-amino-1-(5-phospho-beta-D-ribosyl)imidazole + S-adenosyl-L-methionine = 4-amino-2-methyl-5-(phosphooxymethyl)pyrimidine + CO + 5'-deoxyadenosine + formate + L-methionine + 3 H(+) [RHEA:24840]
Member: thiazole synthase (EC 2.8.1.10). Genes: thiG (FHR84_002410, A0A852Z668)
  [ThiS sulfur-carrier protein]-C-terminal-Gly-aminoethanethioate + 2-iminoacetate + 1-deoxy-D-xylulose 5-phosphate = [ThiS sulfur-carrier protein]-C-terminal Gly-Gly + 2-[(2R,5Z)-2-carboxy-4-methylthiazol-5(2H)-ylidene]ethyl phosphate + 2 H2O + H(+) [RHEA:26297]
Member: aminopyrimidine aminohydrolase (EC 3.5.99.2). Genes: FHR84_002976 (A0A852YZN7)
  4-amino-5-aminomethyl-2-methylpyrimidine + H2O = 4-amino-5-hydroxymethyl-2-methylpyrimidine + NH4(+) [RHEA:31799]
  thiamine + H2O = 5-(2-hydroxyethyl)-4-methylthiazole + 4-amino-5-hydroxymethyl-2-methylpyrimidine + H(+) [RHEA:17509]
